# Phytohormone action > signalling peptides > NCRP (non-cysteine-rich-peptide) category > PNP-peptide activity > PNP precursor polypeptide

Organism: Lonicera japonica
Source: MapMan bin assignment (PLAZA 5.0)

Genes assigned to this bin (1):
- Lj6A733T63

Identifier: 11.10.1.12.1
Parent bin: Phytohormone action > signalling peptides > NCRP (non-cysteine-rich-peptide) category > PNP-peptide activity
